Pathway: Pentose phosphate pathway - Aspergillus nidulans
KEGG pathway ani00030
Organism: Aspergillus nidulans (Eukaryotes > Fungi > Ascomycetes > Eurotiomycetes)
Derived from the reference map by orthology, which does not show that the pathway is active here.
Class: Metabolism > Carbohydrate metabolism

The pentose phosphate pathway is a process of glucose turnover that produces NADPH as reducing equivalents and pentoses as essential parts of nucleotides. There are two different phases in the pathway. One is irreversible oxidative phase in which glucose-6P is converted to ribulose-5P by oxidative decarboxylation, and NADPH is generated. The other is reversible non-oxidative phase in which phosphorylated sugars are interconverted to generate xylulose-5P, ribulose-5P, and ribose-5P. Phosphoribosyl pyrophosphate (PRPP) formed from ribose-5P is an activated compound used in the biosynthesis of histidine and purine/pyrimidine nucleotides. This pathway map also shows the Entner-Doudoroff pathway where 6-P-gluconate is dehydrated and then cleaved into pyruvate and glyceraldehyde-3P.

## Pentose phosphate pathway (Pentose phosphate cycle) (module M00004, complete in this genome)
1. beta-D-Glucose 6-phosphate => D-Glucono-1,5-lactone 6-phosphate. beta-D-Glucose 6-phosphate + NADP+ <=> D-Glucono-1,5-lactone 6-phosphate + NADPH + H+ (R02736, EC 1.1.1.363, 1.1.1.49). Catalysed by glucose-6-phosphate 1-dehydrogenase: ANIA_02981. Alternatively: beta-D-Glucose 6-phosphate + NAD+ <=> D-Glucono-1,5-lactone 6-phosphate + NADH + H+ (R10907, EC 1.1.1.363). Catalysed by glucose-6-phosphate 1-dehydrogenase: ANIA_02981.
2. D-Glucono-1,5-lactone 6-phosphate => 6-Phospho-D-gluconate. D-Glucono-1,5-lactone 6-phosphate + H2O <=> 6-Phospho-D-gluconate (R02035, EC 3.1.1.31). Catalysed by 6-phosphogluconolactonase: ANIA_00285.
3. 6-Phospho-D-gluconate => D-Ribulose 5-phosphate. 6-Phospho-D-gluconate + NADP+ <=> D-Ribulose 5-phosphate + CO2 + NADPH + H+ (R01528, EC 1.1.1.44). Catalysed by 6-phosphogluconate dehydrogenase: ANIA_03954, ANIA_10233. Alternatively: 6-Phospho-D-gluconate + NAD+ <=> D-Ribulose 5-phosphate + CO2 + NADH + H+ (R10221, EC 1.1.1.343). Catalysed by 6-phosphogluconate dehydrogenase: ANIA_03954, ANIA_10233.
4. D-Ribulose 5-phosphate <=> D-Xylulose 5-phosphate (R01529, EC 5.1.3.1). Catalysed by ribulose-phosphate 3-epimerase: ANIA_07588.
5. From the product of step 3: D-Ribulose 5-phosphate <=> D-Ribose 5-phosphate. D-Ribose 5-phosphate <=> D-Ribulose 5-phosphate (R01056, EC 5.3.1.6). Catalysed by ribose 5-phosphate isomerase A: ANIA_02440; ribose 5-phosphate isomerase B: ANIA_05907.
6. D-Ribose 5-phosphate + D-Xylulose 5-phosphate <=> Sedoheptulose 7-phosphate + D-Glyceraldehyde 3-phosphate. Sedoheptulose 7-phosphate + D-Glyceraldehyde 3-phosphate <=> D-Ribose 5-phosphate + D-Xylulose 5-phosphate (R01641, EC 2.2.1.1). Catalysed by transketolase: ANIA_00688.
7. Sedoheptulose 7-phosphate + D-Glyceraldehyde 3-phosphate <=> D-Erythrose 4-phosphate + D-Fructose 6-phosphate (R08575, EC 2.2.1.2). Catalysed by transaldolase: ANIA_00240, ANIA_06113.
8. D-Erythrose 4-phosphate + D-Xylulose 5-phosphate <=> D-Fructose 6-phosphate + D-Glyceraldehyde 3-phosphate. D-Fructose 6-phosphate + D-Glyceraldehyde 3-phosphate <=> D-Erythrose 4-phosphate + D-Xylulose 5-phosphate (R01067, EC 2.2.1.1). Catalysed by transketolase: ANIA_00688.
9. D-Fructose 6-phosphate <=> alpha-D-Glucose 6-phosphate. alpha-D-Glucose 6-phosphate <=> D-Fructose 6-phosphate (R13199, EC 5.3.1.9). Catalysed by glucose-6-phosphate isomerase: ANIA_06037.
10. alpha-D-Glucose 6-phosphate <=> beta-D-Glucose 6-phosphate (R02739, EC 5.3.1.9). Catalysed by glucose-6-phosphate isomerase: ANIA_06037.

## Formaldehyde assimilation, ribulose monophosphate pathway (module M00345, partly present)
1. D-Ribulose 5-phosphate + Formaldehyde <=> D-arabino-Hex-3-ulose 6-phosphate. Reaction R05338. No gene is listed for this step.
2. D-arabino-Hex-3-ulose 6-phosphate <=> D-Fructose 6-phosphate. Reaction R05339. No gene is listed for this step.
3. D-Fructose 6-phosphate => D-Fructose 1,6-bisphosphate. ATP + D-Fructose 6-phosphate <=> ADP + D-Fructose 1,6-bisphosphate (R00756, EC 2.7.1.11). Catalysed by 6-phosphofructokinase 1: ANIA_03223.
4. D-Fructose 1,6-bisphosphate <=> D-Glyceraldehyde 3-phosphate. D-Fructose 1,6-bisphosphate <=> Glycerone phosphate + D-Glyceraldehyde 3-phosphate (R01068, EC 4.1.2.13). Catalysed by fructose-bisphosphate aldolase, class II: ANIA_01888, ANIA_02334, ANIA_02875.

## Further reactions
  D-Ribose 5-phosphate <=> 5-Phospho-alpha-D-ribose 1-diphosphate. ATP + D-Ribose 5-phosphate <=> AMP + 5-Phospho-alpha-D-ribose 1-diphosphate (R01049, EC 2.7.6.1). Catalysed by ribose-phosphate pyrophosphokinase: ANIA_06711, ANIA_01965, ANIA_03169.
  D-Xylulose 5-phosphate => D-Glyceraldehyde 3-phosphate. D-Xylulose 5-phosphate + Orthophosphate <=> Acetyl phosphate + D-Glyceraldehyde 3-phosphate + H2O (R01621, EC 4.1.2.9). Catalysed by xylulose-5-phosphate/fructose-6-phosphate phosphoketolase: ANIA_04913.
  D-Fructose 1,6-bisphosphate => D-Fructose 6-phosphate. D-Fructose 1,6-bisphosphate + H2O <=> D-Fructose 6-phosphate + Orthophosphate (R00762, EC 3.1.3.11). Catalysed by fructose-1,6-bisphosphatase I: ANIA_05604.
  alpha-D-Glucose 6-phosphate <=> beta-D-Fructose 6-phosphate (R02740, EC 5.3.1.9). Catalysed by glucose-6-phosphate isomerase: ANIA_06037.
  D-Gluconic acid => 6-Phospho-D-gluconate. ATP + D-Gluconic acid <=> ADP + 6-Phospho-D-gluconate (R01737, EC 2.7.1.12). Catalysed by gluconokinase: ANIA_03641.
  D-Glucono-1,5-lactone => D-Gluconic acid. D-Glucono-1,5-lactone + H2O <=> D-Gluconic acid (R01519, EC 3.1.1.17). Catalysed by gluconolactonase: ANIA_08977.
  D-Ribose <=> D-Ribose 5-phosphate. ATP + D-Ribose <=> ADP + D-Ribose 5-phosphate (R01051, EC 2.7.1.15). Catalysed by ribokinase: ANIA_07995.
  alpha-D-Ribose 1-phosphate <=> D-Ribose 5-phosphate (R01057, EC 5.4.2.2). Catalysed by phosphoglucomutase: ANIA_04591, ANIA_02867.
  2-Deoxy-D-ribose 5-phosphate <=> D-Glyceraldehyde 3-phosphate. 2-Deoxy-D-ribose 5-phosphate <=> D-Glyceraldehyde 3-phosphate + Acetaldehyde (R01066, EC 4.1.2.4). Catalysed by deoxyribose-phosphate aldolase: ANIA_04772.
  Deoxyribose <=> 2-Deoxy-D-ribose 5-phosphate. 2-Deoxy-D-ribose 5-phosphate + ADP <=> Deoxyribose + ATP (R02750, EC 2.7.1.15). Catalysed by ribokinase: ANIA_07995.

## Compounds on the reference map, across all species
Pyruvate; D-Glucose; D-Fructose 6-phosphate; D-Ribose 5-phosphate; D-Glyceraldehyde 3-phosphate; 5-Phospho-alpha-D-ribose 1-diphosphate; D-Ribose; 3-Phospho-D-glycerate; D-Glucono-1,5-lactone; D-Ribulose 5-phosphate; 2-Dehydro-3-deoxy-D-gluconate; beta-D-Glucose; D-Xylulose 5-phosphate; D-Gluconic acid; D-Glycerate; D-Erythrose 4-phosphate; 6-Phospho-D-gluconate; D-Fructose 1,6-bisphosphate; D-Glyceraldehyde; alpha-D-Ribose 1-phosphate; 2-Phospho-D-glycerate; alpha-D-Glucose 6-phosphate; 2-Deoxy-D-ribose 1-phosphate; 2-Deoxy-D-ribose 5-phosphate; D-Ribose 1,5-bisphosphate; beta-D-Glucose 6-phosphate; D-Ribulose 1,5-bisphosphate; 6-Phospho-2-dehydro-D-gluconate; D-Glucono-1,5-lactone 6-phosphate; Deoxyribose; Sedoheptulose; 2-Amino-2-deoxy-D-gluconate; 2-Dehydro-3-deoxy-6-phospho-D-gluconate; Sedoheptulose 7-phosphate; D-arabino-Hex-3-ulose 6-phosphate; 2-Keto-D-gluconic acid; D-Glucosaminate-6-phosphate

## Modules complete in this genome
  Pentose phosphate pathway (Pentose phosphate cycle) (M00004)
  PRPP biosynthesis, ribose-5P => PRPP (M00005)
  Pentose phosphate pathway, oxidative phase, glucose-6P => ribulose-5P (M00006)
  Pentose phosphate pathway, non-oxidative phase, fructose-6P => ribose-5P (M00007)

## Related pathways
  Glycolysis / Gluconeogenesis; Pentose and glucuronate interconversions; Galactose metabolism; Purine metabolism; Pyrimidine metabolism; Histidine metabolism; Glyoxylate and dicarboxylate metabolism; Vitamin B6 metabolism
